A KEGG organism pathway
Organism: Bombus pyrosoma (Eukaryotes > Animals > Insects > Hymenoptera)
Derived from the reference map by orthology, which does not show that the pathway is active here.

[Genes]
- mtSSB (122577138): single-stranded DNA-binding protein, mitochondrial [K03111]
- rnh1 (122578005): ribonuclease H1 [K03469; EC 3.1.26.4]
- RpA-70 (122567477): replication protein [K07466]
- PCNA (122572137): proliferating cell nuclear antigen [K04802]
- Dna2 (122576216): DNA replication ATP-dependent helicase/nuclease DNA2 [K10742; EC 5.6.2.3, 3.1.-.-]
- Fen1 (122570323): flap endonuclease 1 [K04799; EC 3.1.-.-]
- DNAlig1 (122566135): DNA ligase 1 isoform X1 [K10747; EC 6.5.1.1, 6.5.1.6, 6.5.1.7]
- DNApol-alpha180 (122571515): DNA polymerase alpha catalytic subunit isoform X1 [K02320; EC 2.7.7.7]
- DNApol-alpha73 (122567326): DNA polymerase alpha subunit [K02321]
- DNApol-alpha50 (122575250): DNA primase small subunit [K02684; EC 2.7.7.102]
- 122569201: probable DNA primase large subunit [K02685]
- 122574264: DNA primase large subunit-like [K02685]
- DNApol-delta (122568533): DNA polymerase delta catalytic subunit isoform X1 [K02327; EC 2.7.7.7]
- 122568910: DNA polymerase delta subunit 2-like [K02328]
- 122569215: DNA polymerase delta subunit 2-like isoform X1 [K02328]
- 122569099: DNA polymerase delta subunit 3-like [K03504]
- DNApol-epsilon255 (122571362): DNA polymerase epsilon catalytic subunit 1 isoform X1 [K02324; EC 2.7.7.7]
- DNApol-epsilon58 (122567981): DNA polymerase epsilon subunit 2 [K02325; EC 2.7.7.7]
- Chrac-14 (122569617): DNA polymerase epsilon subunit 3 [K02326; EC 2.7.7.7]
- PolE4 (122566318): DNA polymerase epsilon subunit 4 isoform X1 [K03506; EC 2.7.7.7]
- Mcm2 (122566747): DNA replication licensing factor Mcm2 [K02540; EC 5.6.2.3]
- Mcm3 (122573749): DNA replication licensing factor Mcm3 [K02541; EC 5.6.2.3]
- dpa (122577114): DNA replication licensing factor MCM4 [K02212; EC 5.6.2.3]
- 122567575: DNA replication licensing factor Mcm5-like [K02209; EC 5.6.2.3]
- Mcm6 (122576123): DNA replication licensing factor Mcm6 isoform X1 [K02542; EC 5.6.2.3]
- Mcm7 (122565887): DNA replication licensing factor Mcm7 [K02210; EC 5.6.2.3]
- 122570771: replication protein
- 122570772: replication protein
- 122573223: uncharacterized protein LOC122573223 isoform X1 [K10740]
- Gnf1 (122566223): replication factor [K10754]

This pathway is DNA replication - Bombus pyrosoma.
KEGG pathway bpyo03030
Class: Genetic Information Processing > Replication and repair
